Ribosome - Opisthocomus hoazin (hoatzin)
KEGG pathway oha03010
Organism: Opisthocomus hoazin (hoatzin) (Eukaryotes > Animals > Birds > other Neoaves)
The steps and any description are KEGG's general ones. This genome's genes are matched to them by orthology.
Class: Genetic Information Processing > Translation

[Genes]
- RPSA (104338903): 40S ribosomal protein SA [K02998]
- RPS2 (104327463): 40S ribosomal protein S2 [K02981]
- RPS3A (104331624): 40S ribosomal protein S3a [K02984]
- RPS4X (104327372): 40S ribosomal protein S4, X isoform [K02987]
- RPS6 (104336589): 40S ribosomal protein S6 [K02991]
- RPS7 (104336227): 40S ribosomal protein S7 [K02993]
- RPS8 (104339520): 40S ribosomal protein S8 [K02995]
- RPS10 (104335659): 40S ribosomal protein S10 [K02947]
- RPS12 (104327064): 40S ribosomal protein S12 [K02951]
- RPS13 (104330142): 40S ribosomal protein S13 [K02953]
- RPS14 (104326900): 40S ribosomal protein S14 [K02955]
- RPS15A (104333659): 40S ribosomal protein S15a [K02957]
- RPS16 (104333564): 40S ribosomal protein S16 [K02960]
- RPS17 (104330615): 40S ribosomal protein S17 [K02962]
- RPS20 (104332326): 40S ribosomal protein S20 [K02969]
- RPS23 (104335484): 40S ribosomal protein S23 [K02973]
- RPS24 (104333625): 40S ribosomal protein S24 isoform X1 [K02974]
- RPS25 (104332842): 40S ribosomal protein S25 [K02975]
- RPS26 (104329853): LOW QUALITY PROTEIN: 40S ribosomal protein S26 [K02976]
- RPS27L (104337417): 40S ribosomal protein S27-like [K02978]
- RPS27A (104326538): ubiquitin-40S ribosomal protein S27a [K02977]
- RACK1 (104328459): LOW QUALITY PROTEIN: guanine nucleotide-binding protein subunit beta-2-like 1 [K14753]
- MRPS2 (104336612): 28S ribosomal protein S2, mitochondrial [K02967]
- MRPS6 (104327773): 28S ribosomal protein S6, mitochondrial [K02990]
- MRPS7 (104332863): 28S ribosomal protein S7, mitochondrial [K02992]
- MRPS9 (104335284): 28S ribosomal protein S9, mitochondrial isoform X1 [K02996]
- MRPS10 (104327922): 28S ribosomal protein S10, mitochondrial [K02946]
- MRPS11 (104332090): 28S ribosomal protein S11, mitochondrial [K02948]
- MRPS14 (104334023): 28S ribosomal protein S14, mitochondrial [K02954]
- MRPS15 (104326411): 28S ribosomal protein S15, mitochondrial [K02956]
- MRPS17 (104329383): LOW QUALITY PROTEIN: 28S ribosomal protein S17, mitochondrial [K02961]
- MRPS18C (104333798): 28S ribosomal protein S18c, mitochondrial [K02963]
- MRPS22 (104335417): 28S ribosomal protein S22, mitochondrial [K17401]
- MRPS23 (104328055): 28S ribosomal protein S23, mitochondrial [K17402]
- MRPS25 (104334369): 28S ribosomal protein S25, mitochondrial [K17404]
- MRPS27 (104332740): 28S ribosomal protein S27, mitochondrial [K17406]
- MRPS30 (104337773): 28S ribosomal protein S30, mitochondrial [K17409]
- MRPS31 (104336902): 28S ribosomal protein S31, mitochondrial [K17410]
- MRPS33 (104327999): 28S ribosomal protein S33, mitochondrial [K17411]
- MRPS35 (104335005): 28S ribosomal protein S35, mitochondrial [K17413]
- CHCHD1 (104335804): coiled-coil-helix-coiled-coil-helix domain-containing protein 1 [K27290]
- AURKAIP1 (104338734): aurora kinase A-interacting protein [K16830]
- PTCD3 (104329650): pentatricopeptide repeat domain-containing protein 3, mitochondrial [K17659]
- RPL3L (104327460): 60S ribosomal protein L3-like [K02925]
- RPL3 (104329863): 60S ribosomal protein L3 [K02925]
- RPL4 (104339295): 60S ribosomal protein L4-like [K02930]
- RPL5 (104335450): 60S ribosomal protein L5 [K02932]
- RPL6 (104335311): 60S ribosomal protein L6 [K02934]
- RPL7 (104334872): 60S ribosomal protein L7 [K02937]
- RPL7A (104329557): 60S ribosomal protein L7a [K02936]
- RPL8 (104327730): 60S ribosomal protein L8 [K02938]
- RPL9 (104330353): 60S ribosomal protein L9 [K02940]
- RPL10A (104328918): 60S ribosomal protein L10a [K02865]
- RPL11 (104336197): 60S ribosomal protein L11 [K02868]
- RPL12 (104335373): 60S ribosomal protein L12 [K02870]
- RPL13 (104330540): 60S ribosomal protein L13 [K02873]
- RPL14 (104332664): 60S ribosomal protein L14 [K02875]
- RPL15 (104333308): 60S ribosomal protein L15 [K02877]
- 104335615: 60S ribosomal protein L17 [K02880]
- RPL18A (104326780): 60S ribosomal protein L18a [K02882]
- RPL19 (104332015): 60S ribosomal protein L19 [K02885]
- RPL21 (104337308): 60S ribosomal protein L21 [K02889]
- RPL22L1 (104334405): 60S ribosomal protein L22-like 1 [K02891]
- RPL23 (104331840): 60S ribosomal protein L23 [K02894]
- RPL23A (104332826): 60S ribosomal protein L23a [K02893]
- RPL24 (104333906): 60S ribosomal protein L24 [K02896]
- RSL24D1 (104334625): probable ribosome biogenesis protein RLP24 [K02896]
- RPL26L1 (104332207): 60S ribosomal protein L26-like 1 [K02898]
- RPL30 (104337577): 60S ribosomal protein L30 [K02908]
- RPL31 (104329444): 60S ribosomal protein L31 [K02910]
- RPL32 (104334364): 60S ribosomal protein L32 [K02912]
- RPL34 (104327247): 60S ribosomal protein L34 [K02915]
- RPL35 (104328947): 60S ribosomal protein L35 [K02918]
- RPL35A (104326436): 60S ribosomal protein L35a [K02917]
- RPL36 (104330529): 60S ribosomal protein L36 [K02920]
- RPL37 (104337762): 60S ribosomal protein L37 [K02922]
- RPL37A (104335278): 60S ribosomal protein L37a [K02921]
- RPL39 (104329592): 60S ribosomal protein L39 [K02924]
- RPL36A (104329561): 60S ribosomal protein L36a-like [K02929]
- RPLP0 (104331452): 60S acidic ribosomal protein P0 [K02941]
- RPLP2 (104326722): 60S acidic ribosomal protein P2 [K02943]
- MRPL1 (104330327): 39S ribosomal protein L1, mitochondrial [K02863]
- MRPL2 (104326745): 39S ribosomal protein L2, mitochondrial [K02886]
- MRPL3 (104332672): 39S ribosomal protein L3, mitochondrial [K02906]
- MRPL13 (104336857): 39S ribosomal protein L13, mitochondrial [K02871]
- MRPL14 (104329267): 39S ribosomal protein L14, mitochondrial [K02874]
- MRPL15 (104332320): 39S ribosomal protein L15, mitochondrial [K02876]
- MRPL17 (104337739): 39S ribosomal protein L17, mitochondrial [K02879]
- MRPL18 (104334716): 39S ribosomal protein L18, mitochondrial [K02881]
- MRPL19 (104332427): 39S ribosomal protein L19, mitochondrial [K02884]
- MRPL20 (104338736): 39S ribosomal protein L20, mitochondrial [K02887]
- MRPL21 (104336358): 39S ribosomal protein L21, mitochondrial [K02888]
- MRPL22 (104336747): 39S ribosomal protein L22, mitochondrial isoform X1 [K02890]
- MRPL23 (104330121): 39S ribosomal protein L23, mitochondrial [K02892]
- MRPL27 (104337026): 39S ribosomal protein L27, mitochondrial [K02899]
- MRPL28 (104331033): 39S ribosomal protein L28, mitochondrial [K02902]
- MRPL30 (104337897): 39S ribosomal protein L30, mitochondrial [K02907]
- MRPL32 (104337168): 39S ribosomal protein L32, mitochondrial [K02911]
- MRPL37 (104334177): 39S ribosomal protein L37, mitochondrial [K17418]
- MRPL38 (104337263): 39S ribosomal protein L38, mitochondrial [K17419]
- MRPL39 (104328351): 39S ribosomal protein L39, mitochondrial [K17420]
- MRPL40 (104334966): 39S ribosomal protein L40, mitochondrial [K17421]
- MRPL42 (104334472): 39S ribosomal protein L42, mitochondrial [K17423]
- MRPL44 (104337994): 39S ribosomal protein L44, mitochondrial [K17425; EC 3.1.26.-]
- MRPL45 (104334678): 39S ribosomal protein L45, mitochondrial [K17426]
- MRPL46 (104332089): LOW QUALITY PROTEIN: 39S ribosomal protein L46, mitochondrial [K17427]
- MRPL47 (104334464): 39S ribosomal protein L47, mitochondrial [K17428]
- MRPL50 (104326661): 39S ribosomal protein L50, mitochondrial [K17431]
- MRPL51 (104327436): 39S ribosomal protein L51, mitochondrial [K17432]
- MRPL53 (104336275): 39S ribosomal protein L53, mitochondrial [K17434]
- MRPL57 (104337296): ribosomal protein 63, mitochondrial [K29076]
- MRPL58 (104332856): peptidyl-tRNA hydrolase ICT1, mitochondrial [K15033; EC 3.1.1.29]
